Methane metabolism - Brevibacillus parabrevis
KEGG pathway bpab00680
Organism: Brevibacillus parabrevis (Prokaryotes > Bacteria > Bacilli > Brevibacillus)
Derived from the reference map by orthology, which does not show that the pathway is active here.
Class: Metabolism > Energy metabolism

Methane is metabolized principally by methanotrophs and methanogens in the global carbon cycle. Methanotrophs consume methane as the only source of carbon, while methanogens produce methane as a metabolic byproduct. Methylotrophs, which are microorganisms that can obtain energy for growth by oxidizing one-carbon compounds, such as methanol and methane, are situated between methanotrophs and methanogens. Methanogens can obtain energy for growth by converting a limited number of substrates to methane under anaerobic conditions. Three types of methanogenic pathways are known: CO2 to methane, methanol to methane, and acetate to methane. Methanogens use 2-mercaptoethanesulfonate (CoM; coenzyme M) as the terminal methyl carrier in methanogenesis and have four enzymes for CoM biosynthesis. Coenzyme B-Coenzyme M heterodisulfide reductase (Hdr), requiring for the final reaction steps of methanogenic pathway, is divided into two types: cytoplasmic HdrABC in most methanogens and membrane-bound HdrED in Methanosarcina species. In methanotrophs and methyltrophs methane is oxidized to form formaldehyde, which is at the diverging point for further oxidation to CO2 for energy source and assimilation for biosynthesis. There are three pathways that convert formaldehyde to C2 or C3 compounds: serine pathway, ribulose monophosphate pathway, and xylulose monophosphate pathway. The first two pathways are found in prokaryotes and the third is found in yeast. As a special case of methylotrophs, various amines can be used as carbon sources in trimethylamine metabolism.

## Coenzyme M biosynthesis (module M00358, partly present)
(1) Phosphoenolpyruvate => (2R)-O-Phospho-3-sulfolactate. (2R)-O-Phospho-3-sulfolactate <=> Sulfite + Phosphoenolpyruvate (R07476, EC 4.4.1.19). Catalysed by phosphosulfolactate synthase: PSE45_11475.
(2) (2R)-O-Phospho-3-sulfolactate => (2R)-3-Sulfolactate. (2R)-O-Phospho-3-sulfolactate + H2O <=> (2R)-3-Sulfolactate + Orthophosphate (R05789, EC 3.1.3.71). Catalysed by 2-phosphosulfolactate phosphatase: PSE45_11470.
(3) (2R)-3-Sulfolactate => 3-Sulfopyruvate. (2R)-3-Sulfolactate + NAD+ <=> 3-Sulfopyruvate + NADH + H+ (R07136, EC 1.1.1.37). Catalysed by malate dehydrogenase: mdh (PSE45_06815), mdh (PSE45_26585).
(4) 3-Sulfopyruvate => Sulfoacetaldehyde. Reaction R05774. No gene is listed for this step.
(5) Sulfoacetaldehyde => Coenzyme M. Reaction R09153. No gene is listed for this step.

## Serine biosynthesis, glycerate-3P => serine (module M00020, partly present)
(1) 3-Phospho-D-glycerate => 3-Phosphonooxypyruvate. 3-Phospho-D-glycerate + NAD+ <=> 3-Phosphonooxypyruvate + NADH + H+ (R01513, EC 1.1.1.95). Catalysed by D-3-phosphoglycerate dehydrogenase / 2-oxoglutarate reductase: PSE45_11240, serA (PSE45_11985).
(2) 3-Phosphonooxypyruvate => O-Phospho-L-serine. Reaction R04173. No gene is listed for this step.
(3) O-Phospho-L-serine => L-Serine. O-Phospho-L-serine + H2O <=> L-Serine + Orthophosphate (R00582, EC 3.1.3.3). Catalysed by phosphoserine phosphatase: PSE45_18505.

## Formaldehyde assimilation, ribulose monophosphate pathway (module M00345, partly present)
(1) D-Ribulose 5-phosphate + Formaldehyde => D-arabino-Hex-3-ulose 6-phosphate. Reaction R05338. No gene is listed for this step.
(2) D-arabino-Hex-3-ulose 6-phosphate => D-Fructose 6-phosphate. Reaction R05339. No gene is listed for this step.
(3) D-Fructose 6-phosphate => D-Fructose 1,6-bisphosphate. ATP + D-Fructose 6-phosphate <=> ADP + D-Fructose 1,6-bisphosphate (R00756, EC 2.7.1.11). Catalysed by 6-phosphofructokinase 1: pfkA (PSE45_06765).
(4) D-Fructose 1,6-bisphosphate <=> D-Glyceraldehyde 3-phosphate. D-Fructose 1,6-bisphosphate <=> Glycerone phosphate + D-Glyceraldehyde 3-phosphate (R01068, EC 4.1.2.13). Catalysed by fructose-bisphosphate aldolase, class II: fba (PSE45_26100).

## Further reactions
Glycine => L-Serine. 5,10-Methylenetetrahydrofolate + Glycine + H2O <=> Tetrahydrofolate + L-Serine (R00945, EC 2.1.2.1). Catalysed by glycine hydroxymethyltransferase: PSE45_07370, PSE45_26000.
2-Phospho-D-glycerate <=> Phosphoenolpyruvate. 2-Phospho-D-glycerate <=> Phosphoenolpyruvate + H2O (R00658, EC 4.2.1.11). Catalysed by enolase 1/2/3: eno (PSE45_25015).
Oxaloacetate => (S)-Malate. (S)-Malate + NAD+ <=> Oxaloacetate + NADH + H+ (R00342, EC 1.1.1.37). Catalysed by malate dehydrogenase: mdh.
Acetate <=> Acetyl phosphate. ATP + Acetate <=> ADP + Acetyl phosphate (R00315, EC 2.7.2.1). Catalysed by acetate kinase: PSE45_23650.
Acetate <=> Acetyl-CoA. ATP + Acetate + CoA <=> AMP + Diphosphate + Acetyl-CoA (R00235, EC 6.2.1.1). Catalysed by acetyl-CoA synthetase: acsA (PSE45_10425), PSE45_13015.
D-Fructose 1,6-bisphosphate => D-Fructose 6-phosphate. D-Fructose 1,6-bisphosphate + H2O <=> D-Fructose 6-phosphate + Orthophosphate (R00762, EC 3.1.3.11). Catalysed by fructose-1,6-bisphosphatase II: glpX (PSE45_22830), glpX (PSE45_26085).
L-Serine => 5,10-Methylenetetrahydromethanopterin. L-Serine + 5,6,7,8-Tetrahydromethanopterin <=> 5,10-Methylenetetrahydromethanopterin + Glycine + H2O (R09099, EC 2.1.2.1). Catalysed by glycine hydroxymethyltransferase: PSE45_07370, PSE45_26000.
2-Phospho-D-glycerate <=> 3-Phospho-D-glycerate (R01518, EC 5.4.2.11, 5.4.2.12). Catalysed by 2,3-bisphosphoglycerate-dependent phosphoglycerate mutase: PSE45_25385; 2,3-bisphosphoglycerate-independent phosphoglycerate mutase: gpmI (PSE45_25020).
Formate => CO2. Formate + NAD+ <=> H+ + CO2 + NADH (R00519, EC 1.17.1.9). Catalysed by formate dehydrogenase major subunit: fdhF (PSE45_10730).

## Compounds on the reference map, across all species
CO2; Pyruvate; Acetyl-CoA; Acetate; Oxaloacetate; Glycine; Glyoxylate; Formate; L-Serine; Formaldehyde; Phosphoenolpyruvate; L-Tyrosine; D-Fructose 6-phosphate; Tetrahydrofolate; Glycerone phosphate; D-Glyceraldehyde 3-phosphate; Methanol; 5,10-Methylenetetrahydrofolate; (S)-Malate; Hydroxypyruvate; Glycerone; 3-Phospho-D-glycerate; D-Ribulose 5-phosphate; Methylamine; Acetyl phosphate; D-Xylulose 5-phosphate; CO; D-Glycerate; 2-Oxoadipate; D-Fructose 1,6-bisphosphate; Tyramine; Dimethylamine; Trimethylamine; Sulfoacetaldehyde; 2-Phospho-D-glycerate; Methanofuran; Coenzyme F420; Formylmethanofuran; O-Phospho-L-serine; S-Formylglutathione; N-Methyl-L-glutamate; Reduced coenzyme F420; Trimethylamine N-oxide; 5,6,7,8-Tetrahydromethanopterin; 5-Formyl-5,6,7,8-tetrahydromethanopterin; Methane; 3-Phosphonooxypyruvate; Coenzyme M; 2-(Methylthio)ethanesulfonate; 5,10-Methenyltetrahydromethanopterin; L-Malyl-CoA; 5,10-Methylenetetrahydromethanopterin; 5-Methyl-5,6,7,8-tetrahydromethanopterin; Coenzyme B; 5-Amino-6-(1-D-ribitylamino)uracil; Coenzyme M 7-mercaptoheptanoylthreonine-phosphate heterodisulfide; 3-Sulfopyruvate; D-arabino-Hex-3-ulose 6-phosphate; (2R)-O-Phospho-3-sulfolactate; (2R)-3-Sulfolactate; S-(Hydroxymethyl)glutathione; (R)-(Homo)2-citrate; 2-Oxopimelate; 2-Oxosuberate; 7-Oxoheptanoic acid; 7-Mercaptoheptanoic acid; 7-Mercaptoheptanoylthreonine; (-)-threo-Iso(homo)2-citrate; (R)-(Homo)3-citrate; (-)-threo-Iso(homo)3-citrate; 5-Methyl-H4SPT; Tetrahydrosarcinapterin; Coenzyme F420-3; Coenzyme F420-1; Coenzyme F420-0; 7,8-Didemethyl-8-hydroxy-5-deazariboflavin; (2S)-Lactyl-2-diphospho-5'-guanosine; (2S)-2-Phospholactate; cis-(Homo)2-aconitate; cis-(Homo)3-aconitate; gamma-Glutamyltyramine; (5-Formylfuran-3-yl)methyl phosphate; [5-(Aminomethyl)furan-3-yl]methyl phosphate; [5-(Aminomethyl)furan-3-yl]methyl diphosphate; (4-{4-[2-(gamma-L-Glutamylamino)ethyl]phenoxymethyl}furan-2-yl)methanamine; 5-Amino-5-(4-hydroxybenzyl)-6-(D-ribitylimino)-5,6-dihydrouracil; Dehydro coenzyme F420-0; Enolpyruvoyl-2-diphospho-5'-guanosine

## Related pathways
Glycolysis / Gluconeogenesis; Pentose phosphate pathway; Glycine, serine and threonine metabolism; Lysine biosynthesis; Glyoxylate and dicarboxylate metabolism; Other carbon fixation pathways; Riboflavin metabolism; Folate biosynthesis; Nitrogen metabolism; Sulfur metabolism
